Organism: Cannabis sativa

Inferred computationally, by protein orthology, from the curated rice pathway; names of forms and residue numbers follow that pathway's proteins.

Steps in order:

(1) N-(5'-phospho-D-ribosylformimino)-5-amino-1-(5''-phosphoribosyl)-4- imidazole carboxamide isomerase
phosphoribosylformiminoAICAR-phosphate → phosphoribulosylformimino-AICAR-P
Compartment: plastid stroma
Catalysed by: LOC115699249, 1-(5-phosphoribosyl)-5-[(5-phosphoribosylamino)methylideneamino]imidazole-4-carboxamide isomerase activity (EC 5.3.1.16)
Where:
  phosphoribosylformiminoAICAR-phosphate = 1-(5-phospho-beta-D-ribosyl)-5-[(5-phospho-beta-D-ribosylamino)methylideneamino]imidazole-4-carboxamide
  phosphoribulosylformimino-AICAR-P = 5-[(5-phospho-1-deoxy-D-ribulos-1-ylimino)methylamino]-1-(5-phospho-beta-D-ribosyl)imidazole-4-carboxamide
Followed by: step 2

(2) Imidazoleglycerol phosphate synthase
phosphoribulosylformimino-AICAR-P + L-Gln → D-erythro-imidazole-glycerol-phosphate + L-Glu + AICAR
Compartment: plastid stroma
Catalysed by: LOC115699249, pentosyltransferase activity (EC 2.4.2)
Where:
  L-Gln = L-glutamine zwitterion
  D-erythro-imidazole-glycerol-phosphate = D-erythro-1-(imidazol-4-yl)glycerol 3-phosphate
  L-Glu = L-glutamate(1-)
  AICAR = 5-amino-1-(5-phospho-D-ribosyl)imidazole-4-carboxamide(2-)
Followed by: step 3

(3) Imidazoleglycerol-phosphate dehydratase
D-erythro-imidazole-glycerol-phosphate → imidazole acetol-phosphate + H2O
Compartment: plastid stroma
Catalysed by: LOC115722787, imidazoleglycerol-phosphate dehydratase activity (EC 4.2.1.19)
Where:
  imidazole acetol-phosphate = 3-(imidazol-4-yl)-2-oxopropyl dihydrogen phosphate
Followed by: step 4

(4) Histidinol-phosphate aminotransferase
imidazole acetol-phosphate + L-Glu → L-histidinol-phosphate + 2OG
Compartment: plastid stroma
Catalysed by: novel_gene_2597_5bd9a17a, L-histidinol-phosphate:2-oxoglutarate transaminase activity (EC 2.6.1.9)
Where:
  2OG = 2-oxoglutarate(2-)
Followed by: step 5

(5) Histidinol-phosphatase
L-histidinol-phosphate + H2O → L-histidinol + Pi
Compartment: plastid stroma
Catalysed by: evm.TU.08.1788, histidinol-phosphatase activity (EC 3.1.3.15)
Followed by: step 6

(6) Histidinol dehydrogenase
L-histidinol + NAD+ → NADH + L-histidinal
Compartment: plastid stroma
Catalysed by: LOC115714346, histidinol dehydrogenase activity (EC 1.1.1.23)
Followed by: step 7

(7) Histidinol dehydrogenase
NAD+ [plastid stroma] + H2O [plastid stroma] + L-histidinal [plastid stroma] → L-His [cytosol] + NADH [plastid stroma]
Catalysed by: LOC115714346 [plastid stroma], histidinol dehydrogenase activity (EC 1.1.1.23)
Where:
  L-His = L-histidine zwitterion

Genes (5): LOC115699249, LOC115714346, LOC115722787, evm.TU.08.1788, novel_gene_2597_5bd9a17a

These steps make up the pathway: Histidine biosynthesis I
Plant Reactome R-CSC-1119509; GO: L-histidine biosynthetic process (GO:0000105)

Part of: Amino acid biosynthesis